Pathway: Mismatch repair - Shewanella pealeana
KEGG pathway spl03430
Organism: Shewanella pealeana (Prokaryotes > Bacteria > other Gammaproteobacteria > Shewanella)
Derived from the reference map by orthology, which does not show that the pathway is active here.
Class: Genetic Information Processing > Replication and repair

DNA mismatch repair (MMR) is a highly conserved biological pathway that plays a key role in maintaining genomic stability. MMR corrects DNA mismatches generated during DNA replication, thereby preventing mutations from becoming permanent in dividing cells. MMR also suppresses homologous recombination and was recently shown to play a role in DNA damage signaling. Defects in MMR are associated with genome-wide instability, predisposition to certain types of cancer including HNPCC, resistance to certain chemotherapeutic agents, and abnormalities in meiosis and sterility in mammalian systems. The Escherichia coli MMR pathway has been extensively studied and is well characterized. In E. coli, the mismatch-activated MutS-MutL-ATP complex licenses MutH to incise the nearest unmethylated GATC sequence. UvrD and an exonuclease generate a gap. This gap is filled by pol III and DNA ligase. The GATC sites are then methylated by Dam. Several human MMR proteins have been identified based on their homology to E. coli MMR proteins. These include human homologs of MutS and MutL. Although E. coli MutS and MutL proteins are homodimers, human MutS and MutL homologs are heterodimers. The role of hemimethylated dGATC sites as a signal for strand discrimination is not conserved from E. coli to human. Human MMR is presumed to be nick-directed in vivo, and is thought to discriminate daughter and template strands using a strand-specific nick.

Genes
- Spea_1194: DNA mismatch repair protein MutS [K03555]
- Spea_3542: DNA mismatch repair protein MutL [K03572]
- Spea_1020: DNA mismatch repair endonuclease mutH [K03573]
- Spea_0468: DNA helicase II [K03657; EC 5.6.2.4]
- Spea_2487: Exodeoxyribonuclease I [K01141; EC 3.1.11.1]
- Spea_1312: exodeoxyribonuclease VII, large subunit [K03601; EC 3.1.11.6]
- Spea_2989: exodeoxyribonuclease VII, small subunit [K03602; EC 3.1.11.6]
- Spea_0807: single-stranded-DNA-specific exonuclease RecJ [K07462; EC 3.1.-.-]
- Spea_0571: single-strand binding protein [K03111]
- Spea_2870: DNA polymerase III, alpha subunit [K02337; EC 2.7.7.7]
- Spea_0002: DNA polymerase III, beta subunit [K02338; EC 2.7.7.7]
- Spea_1508: DNA polymerase III, subunits gamma and tau [K02343; EC 2.7.7.7]
- Spea_3145: DNA polymerase III, delta subunit [K02340; EC 2.7.7.7]
- Spea_1924: DNA polymerase III, delta prime subunit [K02341; EC 2.7.7.7]
- Spea_1999: DNA polymerase III, epsilon subunit [K02342; EC 2.7.7.7]
- Spea_1698: Exonuclease RNase T and DNA polymerase III [K02342; EC 2.7.7.7]
- Spea_2402: DNA polymerase III, epsilon subunit [K02342; EC 2.7.7.7]
- Spea_0902: DNA polymerase III chi subunit HolC [K02339; EC 2.7.7.7]
- Spea_1689: DNA ligase, NAD-dependent [K01972; EC 6.5.1.2]
- Spea_0241: DNA adenine methylase [K06223; EC 2.1.1.72]
